Organism: Brenneria corticis. Proteins placed by automatic annotation (unreviewed entries).

Member: L-rhamnose mutarotase (EC 5.1.3.32). Genes: rhaM (DDT56_18715, A0A2U1TR30)
  alpha-L-rhamnose = beta-L-rhamnose [RHEA:25584]

Pathway: L-rhamnose metabolism (carbohydrate metabolism) in Brenneria corticis.
